Predicted complex CDCA8-TK2
Organism: Homo sapiens
Complex Portal accession: CPX-13594

Components:
1. TK2 (Thymidine kinase 2, mitochondrial, UniProt O00142)
2. CDCA8 (Borealin, UniProt Q53HL2)

hu.MAP: huMAP3_07363.1
Evidence: machine learning method evidence used in automatic assertion (ECO:0008004)